L-histidine degradation into L-glutamate in Tumebacillus flagellatus

Class: Amino-acid degradation. Proteins placed by automatic annotation (unreviewed entries).

Sub-pathway: N-formimidoyl-L-glutamate from L-histidine
Step 1 of 3: histidine ammonia-lyase (EC 4.3.1.3). Genes: hutH (EL26_09915, A0A074LUA7)
  L-histidine = trans-urocanate + NH4(+) [RHEA:21232]
Step 2 of 3: urocanate hydratase (EC 4.2.1.49). Genes: hutU (EL26_09910, A0A074MC93)
  4-imidazolone-5-propanoate = trans-urocanate + H2O [RHEA:13101]
Step 3 of 3: imidazolonepropionase (EC 3.5.2.7). Genes: hutI (EL26_09905, A0A074LN16)
  4-imidazolone-5-propanoate + H2O = N-formimidoyl-L-glutamate [RHEA:23660]
